MapMan bin: Protein modification > phosphorylation > protein serine/threonine phosphatase superfamily > PPP Fe-Zn-dependent phosphatase families > PP2A-class  phosphatase complexes > catalytic component C
Species: Beta vulgaris subsp. vulgaris
Database: MapMan bin assignment (MapMan store resource 534)
Identifier: 18.4.25.1.2.5
Parent bin: Protein modification > phosphorylation > protein serine/threonine phosphatase superfamily > PPP Fe-Zn-dependent phosphatase families > PP2A-class  phosphatase complexes

Genes assigned to this bin (2):
- bv4_071270_mqwu
- bv6_155320_fduu
